Histidine metabolism in Coprinopsis cinerea (strain Okayama-7 / 130 / ATCC MYA-4618 / FGSC 9003)
Subsystem of Path2Models BMID000000141739, a genome-scale metabolic model of Coprinopsis cinerea (strain Okayama-7 / 130 / ATCC MYA-4618 / FGSC 9003). It holds 13 reactions and 12 genes.
The model assigns no subsystems; reactions are grouped by the KEGG pathway of their KEGG reaction, so a group may be only a fragment of its pathway. Arrows are two-way because the pipeline did not curate directions.

1. 1-(5-phospho-D-ribosyl)-ATP:diphosphate phospho-alpha-D-ribosyl-transferase (MNXR55088_i), EC 2.4.2.17
   ATP + 5-phosphoribosyl diphosphate <-> diphosphate(3-) + 1-(5-phospho-D-ribosyl)-ATP  (intracellular)
   Genes: CC1G_02901

2. Phosphoribosyl-ATP pyrophosphohydrolase (MNXR4426_i), EC 3.6.1.31
   H(+) + diphosphate(3-) + 1-(5-phosphoribosyl)-5'-AMP <-> 1-(5-phospho-D-ribosyl)-ATP + H2O  (intracellular)
   Genes: CC1G_00367

3. 5-Amino-2-oxopentanoate:2-oxoglutarate aminotransferase (MNXR31722_i), EC 2.6.1.9
   3-(imidazol-4-yl)-2-oxopropyl phosphate(2-) + L-glutamate <-> L-histidinol phosphate(1-) + 2-oxoglutarate  (intracellular)
   Genes: CC1G_05314

4. L-Histidinol-phosphate phosphohydrolase (MNXR2969_i), EC 3.1.3.15
   L-histidinol(1+) + phosphate <-> L-histidinol phosphate(1-) + H2O  (intracellular)
   Genes: CC1G_08686

5. D-erythro-1-(Imidazol-4-yl)glycerol 3-phosphate hydro-lyase (MNXR3090_i), EC 4.2.1.19
   3-(imidazol-4-yl)-2-oxopropyl phosphate(2-) + H2O <-> D-erythro-1-(imidazol-4-yl)glycerol 3-phosphate(2-)  (intracellular)
   Genes: CC1G_05103

6. R04558 (MNXR31741_i), EC 2.4.2.-, 4.1.3.-
   H(+) + D-erythro-1-(imidazol-4-yl)glycerol 3-phosphate(2-) + 5-amino-1-(5-phospho-D-ribosyl)imidazole-4-carboxamide(2-) + L-glutamate <-> 5-[(5-phospho-1-deoxy-D-ribulos-1-ylimino)methylamino]-1-(5-phospho-D-ribosyl)imidazole-4-carboxamide + L-glutamine zwitterion  (intracellular)
   Genes: CC1G_10536

7. N-(5'-Phospho-D-ribosylformimino)-5-amino-1- (5''-phospho-D-ribosyl)-4-imidazolecarboxamide ketol-isomerase (MNXR4439_i), EC 5.3.1.16
   1-(5-phospho-D-ribosyl)-5-[(5-phospho-D-ribosylamino)methylideneamino]imidazole-4-carboxamide(4-) <-> 5-[(5-phospho-1-deoxy-D-ribulos-1-ylimino)methylamino]-1-(5-phospho-D-ribosyl)imidazole-4-carboxamide  (intracellular)
   Genes: CC1G_00302

8. 1-(5-phospho-D-ribosyl)-AMP 1,6-hydrolase (MNXR4424_i), EC 3.5.4.19
   1-(5-phospho-D-ribosyl)-5-[(5-phospho-D-ribosylamino)methylideneamino]imidazole-4-carboxamide(4-) <-> 1-(5-phosphoribosyl)-5'-AMP + H2O  (intracellular)
   Genes: CC1G_00367

9. S-adenosyl-L-methionine:L-histidine N-methyltransferase (MNXR790_i), EC 2.1.1.-
   H(+) + S-adenosyl-L-homocysteine + N(pros)-methyl-L-histidine <-> L-histidine zwitterion + S-adenosyl-L-methionine  (intracellular)
   Genes: CC1G_14139

10. L-histidine carboxy-lyase (histamine-forming) (MNXR2964_i), EC 4.1.1.22, 4.1.1.28
   H(+) + L-histidine zwitterion <-> CO(2) + histaminium  (intracellular)
   Genes: CC1G_02020

11. L-histidinal:NAD+ oxidoreductase (MNXR59227_i), EC 1.1.1.23
   H2O + L-histidinal + NAD(+) <-> 2 H(+) + NADH(2-) + L-histidine zwitterion  (intracellular)
   Genes: CC1G_00367

12. Imidazole acetaldehyde:NAD+ oxidoreductase (MNXR3098_i), EC 1.2.1.3
   2 H(+) + NADH(2-) + imidazole-4-acetate <-> imidazole-4-acetaldehyde + H2O + NAD(+)  (intracellular)
   Genes: CC1G_05826 or CC1G_06909 or CC1G_14615

13. L-Histidinol:NAD+ oxidoreductase (MNXR58251_i), EC 1.1.1.23
   H(+) + NADH(2-) + L-histidinal <-> L-histidinol(1+) + NAD(+)  (intracellular)
   Genes: CC1G_00367

Genes: CC1G_02020, CC1G_05826, CC1G_06909, CC1G_14615, CC1G_02901, CC1G_00367, CC1G_08686, CC1G_05314, CC1G_05103, CC1G_00302, CC1G_10536, CC1G_14139